Organism: Gordonia bronchialis DSM 43247. Proteins placed by automatic annotation (unreviewed entries).

Sub-pathway: D-glyceraldehyde 3-phosphate and acetaldehyde from 2-deoxy-alpha-D-ribose 1-phosphate
Step 2 of 2: deoxyribose-phosphate aldolase (EC 4.1.2.4). Genes: deoC (Gbro_0787, D0L2X8)
  2-deoxy-D-ribose 5-phosphate = D-glyceraldehyde 3-phosphate + acetaldehyde [RHEA:12821]

Pathway: 2-deoxy-D-ribose 1-phosphate degradation (carbohydrate degradation) in Gordonia bronchialis DSM 43247.
